Retinol metabolism in Papio anubis

Class: Cofactor metabolism. Proteins placed by automatic annotation (unreviewed entries).

Member: NADP-retinol dehydrogenase (EC 1.1.1.300). Genes: ENSPANG00000012143.3 (A0A096NEU8)
  all-trans-retinol + NADP(+) = all-trans-retinal + NADPH + H(+) [RHEA:25033]
Member: hydroperoxy icosatetraenoate dehydratase (EC 4.2.1.152). Genes: ENSPANG00000044576.1 (A0A8I5NLX4)
  all-trans-retinol + reduced [NADPH--hemoprotein reductase] + O2 = all-trans-retinal + oxidized [NADPH--hemoprotein reductase] + 2 H2O + H(+) [RHEA:42092]
  estrone + reduced [NADPH--hemoprotein reductase] + O2 = 2-hydroxyestrone + oxidized [NADPH--hemoprotein reductase] + H2O + H(+) [RHEA:47208]
  17beta-estradiol + reduced [NADPH--hemoprotein reductase] + O2 = 2-hydroxy-17beta-estradiol + oxidized [NADPH--hemoprotein reductase] + H2O + H(+) [RHEA:47212]
  estrone + reduced [NADPH--hemoprotein reductase] + O2 = 4-hydroxyestrone + oxidized [NADPH--hemoprotein reductase] + H2O + H(+) [RHEA:47292]
  17beta-estradiol + reduced [NADPH--hemoprotein reductase] + O2 = 4-hydroxy-17beta-estradiol + oxidized [NADPH--hemoprotein reductase] + H2O + H(+) [RHEA:47280]
  (5Z,8Z,11Z,14Z)-eicosatetraenoate + reduced [NADPH--hemoprotein reductase] + O2 = (14R,15S)-epoxy-(5Z,8Z,11Z)-eicosatrienoate + oxidized [NADPH--hemoprotein reductase] + H2O + H(+) [RHEA:49860]
  (5Z,8Z,11Z,14Z)-eicosatetraenoate + reduced [NADPH--hemoprotein reductase] + O2 = (14S,15R)-epoxy-(5Z,8Z,11Z)-eicosatrienoate + oxidized [NADPH--hemoprotein reductase] + H2O + H(+) [RHEA:49856]
  (4Z,7Z,10Z,13Z,16Z,19Z)-docosahexaenoate + reduced [NADPH--hemoprotein reductase] + O2 = (19R,20S)-epoxy-(4Z,7Z,10Z,13Z,16Z)-docosapentaenoate + oxidized [NADPH--hemoprotein reductase] + H2O + H(+) [RHEA:52120]
  all-trans-retinal + reduced [NADPH--hemoprotein reductase] + O2 = all-trans-retinoate + oxidized [NADPH--hemoprotein reductase] + H2O + 2 H(+) [RHEA:42088]
  (13S)-hydroperoxy-(9Z,11E)-octadecadienoate = 13-oxo-(9Z,11E)-octadecadienoate + H2O [RHEA:48716]
  (12S)-hydroperoxy-(5Z,8Z,10E,14Z)-eicosatetraenoate = 12-oxo-(5Z,8Z,10E,14Z)-eicosatetraenoate + H2O [RHEA:37947]
  (15S)-hydroperoxy-(5Z,8Z,11Z,13E)-eicosatetraenoate = 15-oxo-(5Z,8Z,11Z,13E)-eicosatetraenoate + H2O [RHEA:48636]
  (5S)-hydroperoxy-(6E,8Z,11Z,14Z)-eicosatetraenoate = 5-oxo-(6E,8Z,11Z,14Z)-eicosatetraenoate + H2O [RHEA:48632]
  (5Z,8Z,11Z,14Z,17Z)-eicosapentaenoate + reduced [NADPH--hemoprotein reductase] + O2 = (17R,18S)-epoxy-(5Z,8Z,11Z,14Z)-eicosatetraenoate + oxidized [NADPH--hemoprotein reductase] + H2O + H(+) [RHEA:39779]
  (5Z,8Z,11Z,14Z)-eicosatetraenoate + reduced [NADPH--hemoprotein reductase] + O2 = 19-hydroxy-(5Z,8Z,11Z,14Z)-eicosatetraenoate + oxidized [NADPH--hemoprotein reductase] + H2O + H(+) [RHEA:39759]
Member: hydroperoxy icosatetraenoate dehydratase (EC 4.2.1.152). Genes: CYP1A2 (A0A096NMR5)
  all-trans-retinol + reduced [NADPH--hemoprotein reductase] + O2 = all-trans-retinal + oxidized [NADPH--hemoprotein reductase] + 2 H2O + H(+) [RHEA:42092]
  17beta-estradiol + reduced [NADPH--hemoprotein reductase] + O2 = 2-hydroxy-17beta-estradiol + oxidized [NADPH--hemoprotein reductase] + H2O + H(+) [RHEA:47212]
  estrone + reduced [NADPH--hemoprotein reductase] + O2 = 2-hydroxyestrone + oxidized [NADPH--hemoprotein reductase] + H2O + H(+) [RHEA:47208]
  estrone + reduced [NADPH--hemoprotein reductase] + O2 = 4-hydroxyestrone + oxidized [NADPH--hemoprotein reductase] + H2O + H(+) [RHEA:47292]
  (4Z,7Z,10Z,13Z,16Z,19Z)-docosahexaenoate + reduced [NADPH--hemoprotein reductase] + O2 = (19R,20S)-epoxy-(4Z,7Z,10Z,13Z,16Z)-docosapentaenoate + oxidized [NADPH--hemoprotein reductase] + H2O + H(+) [RHEA:52120]
  17beta-estradiol + reduced [NADPH--hemoprotein reductase] + O2 = 4-hydroxy-17beta-estradiol + oxidized [NADPH--hemoprotein reductase] + H2O + H(+) [RHEA:47280]
  (5Z,8Z,11Z,14Z)-eicosatetraenoate + reduced [NADPH--hemoprotein reductase] + O2 = (14R,15S)-epoxy-(5Z,8Z,11Z)-eicosatrienoate + oxidized [NADPH--hemoprotein reductase] + H2O + H(+) [RHEA:49860]
  (5Z,8Z,11Z,14Z)-eicosatetraenoate + reduced [NADPH--hemoprotein reductase] + O2 = (14S,15R)-epoxy-(5Z,8Z,11Z)-eicosatrienoate + oxidized [NADPH--hemoprotein reductase] + H2O + H(+) [RHEA:49856]
  all-trans-retinal + reduced [NADPH--hemoprotein reductase] + O2 = all-trans-retinoate + oxidized [NADPH--hemoprotein reductase] + H2O + 2 H(+) [RHEA:42088]
  (13S)-hydroperoxy-(9Z,11E)-octadecadienoate = 13-oxo-(9Z,11E)-octadecadienoate + H2O [RHEA:48716]
  (12S)-hydroperoxy-(5Z,8Z,10E,14Z)-eicosatetraenoate = 12-oxo-(5Z,8Z,10E,14Z)-eicosatetraenoate + H2O [RHEA:37947]
  (15S)-hydroperoxy-(5Z,8Z,11Z,13E)-eicosatetraenoate = 15-oxo-(5Z,8Z,11Z,13E)-eicosatetraenoate + H2O [RHEA:48636]
  (5S)-hydroperoxy-(6E,8Z,11Z,14Z)-eicosatetraenoate = 5-oxo-(6E,8Z,11Z,14Z)-eicosatetraenoate + H2O [RHEA:48632]
  (5Z,8Z,11Z,14Z,17Z)-eicosapentaenoate + reduced [NADPH--hemoprotein reductase] + O2 = (17R,18S)-epoxy-(5Z,8Z,11Z,14Z)-eicosatetraenoate + oxidized [NADPH--hemoprotein reductase] + H2O + H(+) [RHEA:39779]
  (5Z,8Z,11Z,14Z)-eicosatetraenoate + reduced [NADPH--hemoprotein reductase] + O2 = 19-hydroxy-(5Z,8Z,11Z,14Z)-eicosatetraenoate + oxidized [NADPH--hemoprotein reductase] + H2O + H(+) [RHEA:39759]
Member: hydroperoxy icosatetraenoate dehydratase (EC 4.2.1.152). Genes: CYP1A1 (A0A096NMR4)
  all-trans-retinol + reduced [NADPH--hemoprotein reductase] + O2 = all-trans-retinal + oxidized [NADPH--hemoprotein reductase] + 2 H2O + H(+) [RHEA:42092]
  17beta-estradiol + reduced [NADPH--hemoprotein reductase] + O2 = 2-hydroxy-17beta-estradiol + oxidized [NADPH--hemoprotein reductase] + H2O + H(+) [RHEA:47212]
  estrone + reduced [NADPH--hemoprotein reductase] + O2 = 4-hydroxyestrone + oxidized [NADPH--hemoprotein reductase] + H2O + H(+) [RHEA:47292]
  estrone + reduced [NADPH--hemoprotein reductase] + O2 = 2-hydroxyestrone + oxidized [NADPH--hemoprotein reductase] + H2O + H(+) [RHEA:47208]
  (5Z,8Z,11Z,14Z)-eicosatetraenoate + reduced [NADPH--hemoprotein reductase] + O2 = (14R,15S)-epoxy-(5Z,8Z,11Z)-eicosatrienoate + oxidized [NADPH--hemoprotein reductase] + H2O + H(+) [RHEA:49860]
  (5Z,8Z,11Z,14Z)-eicosatetraenoate + reduced [NADPH--hemoprotein reductase] + O2 = (14S,15R)-epoxy-(5Z,8Z,11Z)-eicosatrienoate + oxidized [NADPH--hemoprotein reductase] + H2O + H(+) [RHEA:49856]
  (4Z,7Z,10Z,13Z,16Z,19Z)-docosahexaenoate + reduced [NADPH--hemoprotein reductase] + O2 = (19R,20S)-epoxy-(4Z,7Z,10Z,13Z,16Z)-docosapentaenoate + oxidized [NADPH--hemoprotein reductase] + H2O + H(+) [RHEA:52120]
  17beta-estradiol + reduced [NADPH--hemoprotein reductase] + O2 = 4-hydroxy-17beta-estradiol + oxidized [NADPH--hemoprotein reductase] + H2O + H(+) [RHEA:47280]
  all-trans-retinal + reduced [NADPH--hemoprotein reductase] + O2 = all-trans-retinoate + oxidized [NADPH--hemoprotein reductase] + H2O + 2 H(+) [RHEA:42088]
  (13S)-hydroperoxy-(9Z,11E)-octadecadienoate = 13-oxo-(9Z,11E)-octadecadienoate + H2O [RHEA:48716]
  (15S)-hydroperoxy-(5Z,8Z,11Z,13E)-eicosatetraenoate = 15-oxo-(5Z,8Z,11Z,13E)-eicosatetraenoate + H2O [RHEA:48636]
  (12S)-hydroperoxy-(5Z,8Z,10E,14Z)-eicosatetraenoate = 12-oxo-(5Z,8Z,10E,14Z)-eicosatetraenoate + H2O [RHEA:37947]
  (5S)-hydroperoxy-(6E,8Z,11Z,14Z)-eicosatetraenoate = 5-oxo-(6E,8Z,11Z,14Z)-eicosatetraenoate + H2O [RHEA:48632]
  (5Z,8Z,11Z,14Z,17Z)-eicosapentaenoate + reduced [NADPH--hemoprotein reductase] + O2 = (17R,18S)-epoxy-(5Z,8Z,11Z,14Z)-eicosatetraenoate + oxidized [NADPH--hemoprotein reductase] + H2O + H(+) [RHEA:39779]
  (5Z,8Z,11Z,14Z)-eicosatetraenoate + reduced [NADPH--hemoprotein reductase] + O2 = 19-hydroxy-(5Z,8Z,11Z,14Z)-eicosatetraenoate + oxidized [NADPH--hemoprotein reductase] + H2O + H(+) [RHEA:39759]
Member: hydroperoxy icosatetraenoate dehydratase (EC 4.2.1.152). Genes: CYP1A1 (A0A2I3LF45)
  all-trans-retinol + reduced [NADPH--hemoprotein reductase] + O2 = all-trans-retinal + oxidized [NADPH--hemoprotein reductase] + 2 H2O + H(+) [RHEA:42092]
  estrone + reduced [NADPH--hemoprotein reductase] + O2 = 4-hydroxyestrone + oxidized [NADPH--hemoprotein reductase] + H2O + H(+) [RHEA:47292]
  estrone + reduced [NADPH--hemoprotein reductase] + O2 = 2-hydroxyestrone + oxidized [NADPH--hemoprotein reductase] + H2O + H(+) [RHEA:47208]
  17beta-estradiol + reduced [NADPH--hemoprotein reductase] + O2 = 2-hydroxy-17beta-estradiol + oxidized [NADPH--hemoprotein reductase] + H2O + H(+) [RHEA:47212]
  (5Z,8Z,11Z,14Z)-eicosatetraenoate + reduced [NADPH--hemoprotein reductase] + O2 = (14S,15R)-epoxy-(5Z,8Z,11Z)-eicosatrienoate + oxidized [NADPH--hemoprotein reductase] + H2O + H(+) [RHEA:49856]
  (5Z,8Z,11Z,14Z)-eicosatetraenoate + reduced [NADPH--hemoprotein reductase] + O2 = (14R,15S)-epoxy-(5Z,8Z,11Z)-eicosatrienoate + oxidized [NADPH--hemoprotein reductase] + H2O + H(+) [RHEA:49860]
  (4Z,7Z,10Z,13Z,16Z,19Z)-docosahexaenoate + reduced [NADPH--hemoprotein reductase] + O2 = (19R,20S)-epoxy-(4Z,7Z,10Z,13Z,16Z)-docosapentaenoate + oxidized [NADPH--hemoprotein reductase] + H2O + H(+) [RHEA:52120]
  17beta-estradiol + reduced [NADPH--hemoprotein reductase] + O2 = 4-hydroxy-17beta-estradiol + oxidized [NADPH--hemoprotein reductase] + H2O + H(+) [RHEA:47280]
  all-trans-retinal + reduced [NADPH--hemoprotein reductase] + O2 = all-trans-retinoate + oxidized [NADPH--hemoprotein reductase] + H2O + 2 H(+) [RHEA:42088]
  (5S)-hydroperoxy-(6E,8Z,11Z,14Z)-eicosatetraenoate = 5-oxo-(6E,8Z,11Z,14Z)-eicosatetraenoate + H2O [RHEA:48632]
  (15S)-hydroperoxy-(5Z,8Z,11Z,13E)-eicosatetraenoate = 15-oxo-(5Z,8Z,11Z,13E)-eicosatetraenoate + H2O [RHEA:48636]
  (12S)-hydroperoxy-(5Z,8Z,10E,14Z)-eicosatetraenoate = 12-oxo-(5Z,8Z,10E,14Z)-eicosatetraenoate + H2O [RHEA:37947]
  (13S)-hydroperoxy-(9Z,11E)-octadecadienoate = 13-oxo-(9Z,11E)-octadecadienoate + H2O [RHEA:48716]
  (5Z,8Z,11Z,14Z,17Z)-eicosapentaenoate + reduced [NADPH--hemoprotein reductase] + O2 = (17R,18S)-epoxy-(5Z,8Z,11Z,14Z)-eicosatetraenoate + oxidized [NADPH--hemoprotein reductase] + H2O + H(+) [RHEA:39779]
  (5Z,8Z,11Z,14Z)-eicosatetraenoate + reduced [NADPH--hemoprotein reductase] + O2 = 19-hydroxy-(5Z,8Z,11Z,14Z)-eicosatetraenoate + oxidized [NADPH--hemoprotein reductase] + H2O + H(+) [RHEA:39759]
Member: hydroperoxy icosatetraenoate dehydratase (EC 4.2.1.152). Genes: ENSPANG00000044576.1 (A0A8I5N8C9)
  all-trans-retinol + reduced [NADPH--hemoprotein reductase] + O2 = all-trans-retinal + oxidized [NADPH--hemoprotein reductase] + 2 H2O + H(+) [RHEA:42092]
  estrone + reduced [NADPH--hemoprotein reductase] + O2 = 4-hydroxyestrone + oxidized [NADPH--hemoprotein reductase] + H2O + H(+) [RHEA:47292]
  estrone + reduced [NADPH--hemoprotein reductase] + O2 = 2-hydroxyestrone + oxidized [NADPH--hemoprotein reductase] + H2O + H(+) [RHEA:47208]
  17beta-estradiol + reduced [NADPH--hemoprotein reductase] + O2 = 2-hydroxy-17beta-estradiol + oxidized [NADPH--hemoprotein reductase] + H2O + H(+) [RHEA:47212]
  (4Z,7Z,10Z,13Z,16Z,19Z)-docosahexaenoate + reduced [NADPH--hemoprotein reductase] + O2 = (19R,20S)-epoxy-(4Z,7Z,10Z,13Z,16Z)-docosapentaenoate + oxidized [NADPH--hemoprotein reductase] + H2O + H(+) [RHEA:52120]
  (5Z,8Z,11Z,14Z)-eicosatetraenoate + reduced [NADPH--hemoprotein reductase] + O2 = (14S,15R)-epoxy-(5Z,8Z,11Z)-eicosatrienoate + oxidized [NADPH--hemoprotein reductase] + H2O + H(+) [RHEA:49856]
  17beta-estradiol + reduced [NADPH--hemoprotein reductase] + O2 = 4-hydroxy-17beta-estradiol + oxidized [NADPH--hemoprotein reductase] + H2O + H(+) [RHEA:47280]
  (5Z,8Z,11Z,14Z)-eicosatetraenoate + reduced [NADPH--hemoprotein reductase] + O2 = (14R,15S)-epoxy-(5Z,8Z,11Z)-eicosatrienoate + oxidized [NADPH--hemoprotein reductase] + H2O + H(+) [RHEA:49860]
  all-trans-retinal + reduced [NADPH--hemoprotein reductase] + O2 = all-trans-retinoate + oxidized [NADPH--hemoprotein reductase] + H2O + 2 H(+) [RHEA:42088]
  (15S)-hydroperoxy-(5Z,8Z,11Z,13E)-eicosatetraenoate = 15-oxo-(5Z,8Z,11Z,13E)-eicosatetraenoate + H2O [RHEA:48636]
  (13S)-hydroperoxy-(9Z,11E)-octadecadienoate = 13-oxo-(9Z,11E)-octadecadienoate + H2O [RHEA:48716]
  (5S)-hydroperoxy-(6E,8Z,11Z,14Z)-eicosatetraenoate = 5-oxo-(6E,8Z,11Z,14Z)-eicosatetraenoate + H2O [RHEA:48632]
  (12S)-hydroperoxy-(5Z,8Z,10E,14Z)-eicosatetraenoate = 12-oxo-(5Z,8Z,10E,14Z)-eicosatetraenoate + H2O [RHEA:37947]
  (5Z,8Z,11Z,14Z,17Z)-eicosapentaenoate + reduced [NADPH--hemoprotein reductase] + O2 = (17R,18S)-epoxy-(5Z,8Z,11Z,14Z)-eicosatetraenoate + oxidized [NADPH--hemoprotein reductase] + H2O + H(+) [RHEA:39779]
  (5Z,8Z,11Z,14Z)-eicosatetraenoate + reduced [NADPH--hemoprotein reductase] + O2 = 19-hydroxy-(5Z,8Z,11Z,14Z)-eicosatetraenoate + oxidized [NADPH--hemoprotein reductase] + H2O + H(+) [RHEA:39759]
